Pathway: TNF signaling pathway - Delphinus delphis (saddleback dolphin)
KEGG pathway ddp04668
Organism: Delphinus delphis (saddleback dolphin) (Eukaryotes > Animals > Mammals > Artiodactyla)
Genes are placed on KEGG's reference pathway by orthology. The organism may not use every step.
Class: Environmental Information Processing > Signal transduction

Interactions and regulation (reference wiring, genes placed by orthology)
* Key: -> activation, -| inhibition, => induced expression, =| repressed expression, --- binding, -+- dissociation, ..> indirect effect, -/- lost interaction, ... state change.
* TNF -> TNFRSF1A
* TNFRSF1A -> TRADD
* TNFRSF1A -+- BAG4
* TRAF2/TRAF5 -> MAP3K7; MAP3K14; BIRC2/BIRC3
* BIRC2/BIRC3 ubiquitinates RIPK1
* RIPK1 -> IKBKG
* MAP3K7 phosphorylates MAP2K4/MAP2K7, MAP2K3/MAP2K6 and IKBKB
* MAP2K3/MAP2K6 phosphorylates MAPK13 group (MAPK13, MAPK14, MAPK12, MAPK11)
* MAPK13 group -> CEBPB
* MAPK13 group ..> RPS6KA5/RPS6KA4
* RPS6KA5/RPS6KA4 -> CREB1 group (CREB1, CREB3L3, CREB3, CREB3L1, CREB3L2, CREB3L4, ATF2, ATF4, CREB5, ATF6B)
* MAP2K4/MAP2K7 phosphorylates MAPK9/MAPK8
* MAPK9/MAPK8 ..> JUN/FOS
* MAPK9/MAPK8 -> ITCH (phosphorylation)
* ITCH -| CFLAR
* CFLAR -| CASP8/CASP10
* CASP8/CASP10 -> CASP7; CASP3
* IKBKB phosphorylates NFKBIA
* NFKBIA -+- RELA/NFKB1
* RELA/NFKB1 => CFLAR
* MAP3K14 phosphorylates CHUK
* MAP3K5 -> MAP2K4/MAP2K7
* MAP3K8 -> MAP2K4/MAP2K7
* MAP3K8 phosphorylates MAP2K1
* MAP2K1 phosphorylates MAPK1/MAPK3
* MAPK1/MAPK3 ..> RPS6KA5/RPS6KA4
* RIPK1 --- RIPK3
* RIPK3 phosphorylates MLKL
* MLKL -> PGAM5
* RIPK1 -> FADD (phosphorylation)
* FADD -> CASP8/CASP10
* PGAM5 -> DNM1L (dephosphorylation)
* TNF/LTA -> TNFRSF1B
* TNFRSF1B -> TRAF2; DAB2IP
* TNFRSF1B -> IRF1 (indirect effect)
* TRAF2 -> PIK3CA group (PIK3CA, PIK3CB, PIK3CD, PIK3R3, PIK3R2, PIK3R1); MAP3K14; BIRC2/BIRC3
* MAP3K14 phosphorylates IKBKG/IKBKB/CHUK
* IKBKG/IKBKB/CHUK phosphorylates NFKBIA
* PIK3CA group ..> AKT3/AKT2/AKT1 (phosphorylation)
* BIRC2/BIRC3 -> RIPK1
* RIPK1 -> MAP2K3
* MAP2K3 phosphorylates MAPK13 group
* DAB2IP ..> MAPK9/MAPK8
* MAPK9/MAPK8 phosphorylates JUN
* IRF1 => IFNB1

Genes
* PIK3CA (132424916): (RefSeq) phosphatidylinositol 4,5-bisphosphate 3-kinase catalytic subunit alpha isoform [K00922; EC 2.7.1.153]
* PIK3CB (132425021): (RefSeq) phosphatidylinositol 4,5-bisphosphate 3-kinase catalytic subunit beta isoform [K00922; EC 2.7.1.153]
* PIK3CD (132426919): (RefSeq) phosphatidylinositol 4,5-bisphosphate 3-kinase catalytic subunit delta isoform [K00922; EC 2.7.1.153]
* 132428993: stromelysin-1-like [K01394; EC 3.4.24.17]
* MMP9 (132438467): (RefSeq) matrix metalloproteinase-9 [K01403; EC 3.4.24.35]
* CASP3 (132417611): (RefSeq) caspase-3 isoform X1 [K02187; EC 3.4.22.56]
* FADD (132430152): FAS-associated death domain protein [K02373]
* NFKB1 (132425770): nuclear factor NF-kappa-B p105 subunit [K02580]
* PIK3R3 (132420358): phosphoinositide-3-kinase regulatory subunit alpha/beta/delta [K02649]
* PIK3R2 (132422912): phosphoinositide-3-kinase regulatory subunit alpha/beta/delta [K02649]
* PIK3R1 (132423528): phosphoinositide-3-kinase regulatory subunit alpha/beta/delta [K02649]
* RIPK1 (132432871): (RefSeq) receptor-interacting serine/threonine-protein kinase 1 [K02861; EC 2.7.11.1]
* TNF (132431776): tumor necrosis factor [K03156]
* TNFRSF1A (132433434): tumor necrosis factor receptor superfamily member 1A isoform X1 [K03158]
* TRADD (132415941): tumor necrosis factor receptor type 1-associated DEATH domain protein [K03171]
* TRAF1 (132427108): TNF receptor-associated factor 1 [K03172]
* TRAF2 (132426910): (RefSeq) TNF receptor-associated factor 2 [K03173; EC 2.3.2.27]
* TRAF3 (132419973): TNF receptor-associated factor 3 [K03174]
* MAP2K1 (132420885): (RefSeq) dual specificity mitogen-activated protein kinase kinase 1 [K04368; EC 2.7.12.2]
* MAPK1 (132436061): (RefSeq) mitogen-activated protein kinase 1 isoform X1 [K04371; EC 2.7.11.24]
* MAPK3 (132438124): (RefSeq) mitogen-activated protein kinase 3 [K04371; EC 2.7.11.24]
* ATF4 (132434094): cyclic AMP-dependent transcription factor ATF-4 [K04374]
* FOS (132420103): proto-oncogene protein c-fos [K04379]
* FAS (132439821): tumor necrosis factor receptor superfamily member 6 [K04390]
* CASP7 (132439593): (RefSeq) caspase-7 [K04397; EC 3.4.22.60]
* CASP8 (132428440): (RefSeq) caspase-8 isoform X1 [K04398; EC 3.4.22.61]
* CASP10 (132428443): (RefSeq) caspase-10 [K04400; EC 3.4.22.63]
* TAB1 (132434091): TAK1-binding protein 1 [K04403]
* TAB2 (132436859): TAK1-binding protein 2 [K04404]
* MAP3K8 (132421141): (RefSeq) mitogen-activated protein kinase kinase kinase 8 isoform X1 [K04415; EC 2.7.11.25]
* MAP3K5 (132436900): (RefSeq) mitogen-activated protein kinase kinase kinase 5 isoform X1 [K04426; EC 2.7.11.25]
* MAP3K7 (132437051): (RefSeq) mitogen-activated protein kinase kinase kinase 7 isoform X1 [K04427; EC 2.7.11.25]
* MAP2K4 (132414195): (RefSeq) dual specificity mitogen-activated protein kinase kinase 4 isoform X1 [K04430; EC 2.7.12.2]
* MAP2K7 (132422718): (RefSeq) dual specificity mitogen-activated protein kinase kinase 7 isoform X1 [K04431; EC 2.7.12.2]
* MAP2K3 (132415388): (RefSeq) dual specificity mitogen-activated protein kinase kinase 3 [K04432; EC 2.7.12.2]
* MAP2K6 (132414985): (RefSeq) dual specificity mitogen-activated protein kinase kinase 6 isoform X1 [K04433; EC 2.7.12.2]
* MAPK9 (132423002): (RefSeq) mitogen-activated protein kinase 9 isoform X1 [K04440; EC 2.7.11.24]
* MAPK8 (132439873): (RefSeq) mitogen-activated protein kinase 8 isoform X1 [K04440; EC 2.7.11.24]
* MAPK13 (132432049): (RefSeq) mitogen-activated protein kinase 13 isoform X1 [K04441; EC 2.7.11.24]
* MAPK14 (132432051): (RefSeq) mitogen-activated protein kinase 14 isoform X1 [K04441; EC 2.7.11.24]
* MAPK12 (132434173): (RefSeq) mitogen-activated protein kinase 12 isoform X1 [K04441; EC 2.7.11.24]
* MAPK11 (132434174): (RefSeq) mitogen-activated protein kinase 11 isoform X1 [K04441; EC 2.7.11.24]
* RPS6KA5 (132420049): (RefSeq) ribosomal protein S6 kinase alpha-5 isoform X1 [K04445; EC 2.7.11.1]
* JUN (132432422): transcription factor AP-1 [K04448]
* ATF2 (132428542): cyclic AMP-dependent transcription factor ATF-2 [K04450]
* AKT3 (132414392): (RefSeq) RAC-gamma serine/threonine-protein kinase isoform X1 [K04456; EC 2.7.11.1]
* AKT2 (132416502): (RefSeq) RAC-beta serine/threonine-protein kinase [K04456; EC 2.7.11.1]
* AKT1 (132419946): (RefSeq) RAC-alpha serine/threonine-protein kinase isoform X1 [K04456; EC 2.7.11.1]
* MAP3K14 (132415383): (RefSeq) mitogen-activated protein kinase kinase kinase 14 [K04466; EC 2.7.11.25]
* CHUK (132439705): (RefSeq) inhibitor of nuclear factor kappa-B kinase subunit alpha isoform X1 [K04467; EC 2.7.11.10]
* IL1B (132435596): interleukin-1 beta isoform X1 [K04519]
* SOCS3 (132414834): suppressor of cytokine signaling 3 [K04696]
* CFLAR (132428442): CASP8 and FADD-like apoptosis regulator [K04724]
* XIAP (132418040): (RefSeq) E3 ubiquitin-protein ligase XIAP [K04725; EC 2.3.2.27]
* NFKBIA (132420335): NF-kappa-B inhibitor alpha [K04734]
* RELA (132430078): transcription factor p65 [K04735]
* TNFRSF1B (132427283): tumor necrosis factor receptor superfamily member 1B isoform X1 [K05141]
* IL18R1 (132435553): interleukin-18 receptor 1 [K05173]
* IL6 (132430623): interleukin-6 isoform X1 [K05405]
* IFNB1 (132426674): interferon beta [K05415]
* LIF (132436528): leukemia inhibitory factor [K05419]
* CSF2 (132422104): granulocyte-macrophage colony-stimulating factor [K05427]
* IL15 (132425311): interleukin-15 [K05433]
* VEGFC (132417655): vascular endothelial growth factor C/D [K05449]
* VEGFD (132418664): vascular endothelial growth factor C/D [K05449]
* CSF1 (132434991): macrophage colony-stimulating factor 1 isoform X1 [K05453]
* LTA (132431777): lymphotoxin-alpha [K05468]
* 132425408: C-X-C motif chemokine 1/2/3 [K05505]
* 132425907: C-X-C motif chemokine 1/2/3 [K05505]
* 132426254: C-X-C motif chemokine 1/2/3 [K05505]
* 132425409: C-X-C motif chemokine 5/6 [K05506]
* CX3CL1 (132417090): fractalkine isoform X1 [K05508]
* ITCH (132437608): (RefSeq) E3 ubiquitin-protein ligase Itchy homolog isoform X1 [K05632; EC 2.3.2.26]
* CREB1 (132428407): cyclic AMP-responsive element-binding protein 1 [K05870]
* JAG1 (132437798): jagged-1 [K06052]
* ADAM17 (132435132): (RefSeq) disintegrin and metalloproteinase domain-containing protein 17 isoform X1 [K06059; EC 3.4.24.86]
* ICAM1 (132422751): intercellular adhesion molecule 1 [K06490]
* SELE (132423525): selectin, endothelial cell [K06494]
* VCAM1 (132434657): vascular cell adhesion molecule 1 [K06527]
* IKBKB (132417621): (RefSeq) inhibitor of nuclear factor kappa-B kinase subunit beta isoform X1 [K07209; EC 2.7.11.10]
* IKBKG (132418542): inhibitor of nuclear factor kappa-B kinase subunit gamma [K07210]
* MMP14 (132420429): (RefSeq) matrix metalloproteinase-14 [K07763; EC 3.4.24.80]
* CYLD (132415988): (RefSeq) ubiquitin carboxyl-terminal hydrolase CYLD isoform X1 [K08601; EC 3.4.19.12]
* RIPK3 (132418075): (RefSeq) LOW QUALITY PROTEIN: receptor-interacting serine/threonine-protein kinase 3 [K08847; EC 2.7.11.1]
* MLKL (132416070): (RefSeq) LOW QUALITY PROTEIN: mixed lineage kinase domain-like protein [K08849; EC 2.7.11.1]
* JUNB (132422849): transcription factor jun-B [K09028]
* CREB5 (132431099): cyclic AMP-responsive element-binding protein 5 [K09047]
* CREB3L3 (132422637): cyclic AMP-responsive element-binding protein 3 [K09048]
* CREB3 (132427258): cyclic AMP-responsive element-binding protein 3 [K09048]
* CREB3L1 (132429190): cyclic AMP-responsive element-binding protein 3 [K09048]
* CREB3L2 (132431229): cyclic AMP-responsive element-binding protein 3 [K09048]
* CREB3L4 (132437113): cyclic AMP-responsive element-binding protein 3 [K09048]
* ATF6B (132432597): cyclic AMP-dependent transcription factor ATF-6 beta [K09049]
* BCL3 (132417022): B-cell CLL/lymphoma 3 protein [K09258]
* IRF1 (132423298): interferon regulatory factor 1 [K09444]
* BAG4 (132417480): BCL2-associated athanogene 4 [K09558]
* TRAF5 (132413248): TNF receptor-associated factor 5 [K09849]
* CEBPB (132439010): CCAAT/enhancer binding protein (C/EBP), beta [K10048]
* NOD2 (132417116): nucleotide-binding oligomerization domain-containing protein 2 [K10165]
* TNFAIP3 (132436895): (RefSeq) tumor necrosis factor alpha-induced protein 3 [K11859; EC 3.4.19.12]
* PTGS2 (132424082): (RefSeq) prostaglandin G/H synthase 2 [K11987; EC 1.14.99.1]
* CCL5 (132414048): C-C motif chemokine 5 [K12499]
* 132425393: C-X-C motif chemokine 10 [K12671]
* 132415303: C-C motif chemokine 2 [K14624]
* CCL20 (132427964): C-C motif chemokine 20 isoform X1 [K14625]
* PGAM5 (132435790): (RefSeq) serine/threonine-protein phosphatase PGAM5, mitochondrial isoform X1 [K15637; EC 3.1.3.16]
* BIRC2 (132429579): baculoviral IAP repeat-containing protein 2/3 [K16060]
* BIRC3 (132429580): baculoviral IAP repeat-containing protein 2/3 [K16060]
* EDN1 (132431814): endothelin-1 [K16366]
* RPS6KA4 (132430035): (RefSeq) ribosomal protein S6 kinase alpha-4 isoform X1 [K16510; EC 2.7.11.1]
* DNM1L (132433588): (RefSeq) dynamin-1-like protein isoform X1 [K17065; EC 3.6.5.5]
* DAB2IP (132427097): disabled homolog 2-interacting protein [K19901]
* FRMD8 (132430066): FERM domain-containing protein 8 [K23972]
